Nucleotides and nucleic acids in Rhizobium larrymoorei ATCC 51759
Subsystem of EMBL GEMs Rhizobium larrymoorei ATCC 51759, a genome-scale metabolic model of Rhizobium larrymoorei ATCC 51759. It holds 6 reactions and 6 genes.
The model file names no subsystems; reactions are grouped by the subsystem or pathway that their identifiers have in BiGG, VMH, KEGG or MetaCyc, so a group may be only a fragment of its pathway.

- H2O + 3'-AMP -> Adenosine + Phosphate in the cytosol. 3  nucleotidase  3  AMP (EC 3.1.3.6), encoded by WP_027677207.1.
- H2O + 3'-UMP -> Phosphate + Uridine in the cytosol. 3  nucleotidase  3  UMP (EC 3.1.3.6), encoded by WP_027677207.1.
- H2O + 3'-cmp -> Cytidine + Phosphate in the cytosol. 3  nucleotidase  3  cMP (EC 3.1.3.6), encoded by WP_027677207.1.
- H2O + 3'-GMP -> Guanosine + Phosphate in the cytosol. 3  nucleotidase  guanosine 3  phosphate (EC 3.1.3.6), encoded by WP_027677207.1.
- ATP + N2-Formyl-N1-(5-phospho-D-ribosyl)glycinamide + L-Glutamine + H2O -> ADP + 2-(Formamido)-N1-(5-phospho-D-ribosyl)acetamidine + L-Glutamate + 2 H+ + Phosphate in the cytosol. Phosphoribosylformylglycinamidine synthase (EC 6.3.5.3), encoded by WP_027673370.1 and WP_027673420.1 and WP_027673421.1.
- 2 H2O + O2 + Urate -> Allantoin + CO2 + Hydrogen peroxide in the cytosol. Uricase (EC 1.7.3.3), encoded by WP_027676609.1 or WP_027676613.1.

Genes: WP_027677207.1, WP_027673370.1, WP_027673420.1, WP_027673421.1, WP_027676609.1, WP_027676613.1